A6I060
Organism: Rattus norvegicus (translated from human by orthology)
Evidence: text mining, prediction, high-throughput screens or automatic expansion of pathway diagrams; not curated as such by hand
Identifier: A6I060

Text-mined or predicted regulation:
Hck (Tyrosine-protein kinase HCK) acts on A6I060 [NetworKIN; PMID 17570479]
Igf1r (Insulin-like growth factor 1 receptor) acts on A6I060 [NetworKIN; PMID 17570479]
Transcription factors without a cited paper, each regulates transcription of A6I060: A0A8I5ZMQ8, A6IHU9, Egr1, Esr1, Fos, Foxa1, Hnf4a, Mitf, Tfap2c [PAZAR, DoRothEA confidence D]; A6HL66, Maf, Snapc4 [ReMap, DoRothEA confidence D]